Lactobacillus parakefiri strain KR (Tjmoutinho/Lactobacillus): D-Glutamine and D-glutamate metabolism
Organism: Lentilactobacillus parakefiri
3 reactions and 3 genes.
The model file names no subsystems; reactions are grouped by the subsystem or pathway that their identifiers have in BiGG, VMH, KEGG or MetaCyc, so a group may be only a fragment of its pathway.

1. glutamate racemase, EC 5.1.1.3
   L-Glutamate ⇌ D-Glutamate  (cytosol)
   Genes: 152332_._5_._peg_._750 or 152332_._5_._peg_._1992

2. UDP-N-acetylmuramoyl-L-alanine:D-glutamate ligase(ADP-forming), EC 6.3.2.9
   ATP + D-Glutamate + UDP-N-acetylmuramoyl-L-alanine → ADP + Phosphate + H+ + UDP-N-acetylmuramoyl-L-alanyl-D-glutamate  (cytosol)
   Genes: 152332_._5_._peg_._911

3. UDP-N-acetylmuramate:L-alanine ligase (ADP-forming), EC 6.3.2.8
   ATP + L-Alanine + UDP-MurNAc → ADP + Phosphate + H+ + UDP-N-acetylmuramoyl-L-alanine  (cytosol)